Purine and Pyrimidine Biosynthesis in Alicyclobacillus ferrooxydans TC 34
Subsystem of EMBL GEMs Alicyclobacillus ferrooxydans TC 34, a genome-scale metabolic model of Alicyclobacillus ferrooxydans TC 34. It holds 24 reactions and 21 genes.
The model file names no subsystems; reactions are grouped by the subsystem or pathway that their identifiers have in BiGG, VMH, KEGG or MetaCyc, so a group may be only a fragment of its pathway.

1. Adenylosuccinate synthase, EC 6.3.4.4
   L-Aspartate + GTP + IMP -> N6-(1,2-Dicarboxyethyl)-AMP + GDP + 2 H+ + Phosphate  (cytosol)
   Genes: WP_054970298.1

2. Adenylsuccinate lyase, EC 4.3.2.2
   N6-(1,2-Dicarboxyethyl)-AMP <-> AMP + Fumarate  (cytosol)
   Genes: WP_054967977.1

3. Adenylosuccinate lyase, EC 4.3.2.2
   (S)-2-[5-Amino-1-(5-phospho-D-ribosyl)imidazole-4-carboxamido]succinate <-> 5-Amino-1-(5-Phospho-D-ribosyl)imidazole-4-carboxamide + Fumarate  (cytosol)
   Genes: WP_054967977.1

4. Phosphoribosylaminoimidazolecarboxamide formyltransferase, EC 2.1.2.3
   10-Formyltetrahydrofolate + 5-Amino-1-(5-Phospho-D-ribosyl)imidazole-4-carboxamide <-> 5-Formamido-1-(5-phospho-D-ribosyl)imidazole-4-carboxamide + 5,6,7,8-Tetrahydrofolate  (cytosol)
   Genes: WP_054967981.1

5. Phosphoribosylglycinamide formyltransferase, EC 2.1.2.2
   10-Formyltetrahydrofolate + N1-(5-Phospho-D-ribosyl)glycinamide <-> N2-Formyl-N1-(5-phospho-D-ribosyl)glycinamide + H+ + 5,6,7,8-Tetrahydrofolate  (cytosol)
   Genes: WP_054967992.1

6. Phosphoribosylformylglycinamidine synthase, EC 6.3.5.3
   ATP + N2-Formyl-N1-(5-phospho-D-ribosyl)glycinamide + L-Glutamine + H2O -> ADP + 2-(Formamido)-N1-(5-phospho-D-ribosyl)acetamidine + L-Glutamate + H+ + Phosphate  (cytosol)
   Genes: WP_083485949.1

7. Phosphoribosylaminoimidazole synthase, EC 6.3.3.1
   ATP + 2-(Formamido)-N1-(5-phospho-D-ribosyl)acetamidine -> ADP + 5-amino-1-(5-phospho-D-ribosyl)imidazole + 2 H+ + Phosphate  (cytosol)
   Genes: WP_054967980.1

8. Phosphoribosylaminoimidazole carboxylase, EC 6.3.4.18
   5-amino-1-(5-phospho-D-ribosyl)imidazole + ATP + Bicarbonate -> 5-phosphoribosyl-5-carboxyaminoimidazole + ADP + H+ + Phosphate  (cytosol)
   Genes: WP_054971176.1

9. Phosphoribosylaminoimidazole carboxylase (mutase rxn), EC 5.4.99.18
   5-amino-1-(5-phospho-D-ribosyl)imidazole-4-carboxylate <-> 5-phosphoribosyl-5-carboxyaminoimidazole  (cytosol)
   Genes: WP_054971176.1

10. Aspartate carbamoyltransferase, EC 2.1.3.2
   L-Aspartate + Carbamoyl phosphate -> N-Carbamoyl-L-aspartate + H+ + Phosphate  (cytosol)
   Genes: WP_083485894.1

11. Dihydroorotase, EC 3.5.2.3
   (S)-Dihydroorotate + H2O <-> N-Carbamoyl-L-aspartate + H+  (cytosol)
   Genes: WP_054967674.1

12. CTP synthase (glutamine), EC 6.3.4.2
   ATP + L-Glutamine + H2O + UTP -> ADP + CTP + L-Glutamate + 2 H+ + Phosphate  (cytosol)
   Genes: WP_054970116.1

13. Dihydoorotic acid dehydrogenase (quinone8)
   (S)-Dihydroorotate + Ubiquinone-8 -> Orotate + Ubiquinol-8  (cytosol)
   Genes: WP_054969270.1

14. Orotate phosphoribosyltransferase, EC 2.4.2.10
   Orotidine 5'-phosphate + Diphosphate <-> Orotate + 5-Phospho-alpha-D-ribose 1-diphosphate  (cytosol)
   Genes: WP_054967749.1

15. Glutamine phosphoribosyldiphosphate amidotransferase, EC 2.4.2.14
   L-Glutamine + H2O + 5-Phospho-alpha-D-ribose 1-diphosphate -> L-Glutamate + Diphosphate + 5-Phospho-beta-D-ribosylamine  (cytosol)
   Genes: WP_083485950.1

16. Phosphoribosylglycinamide synthase, EC 6.3.4.13
   ATP + Glycine + 5-Phospho-beta-D-ribosylamine <-> ADP + N1-(5-Phospho-D-ribosyl)glycinamide + H+ + Phosphate  (cytosol)
   Genes: WP_054967993.1

17. GAR transformylase-T, EC 2.1.2.-
   ATP + Formate + N1-(5-Phospho-D-ribosyl)glycinamide -> ADP + N2-Formyl-N1-(5-phospho-D-ribosyl)glycinamide + H+ + Phosphate  (cytosol)
   Genes: WP_054969353.1

18. Dihydroorotic acid (menaquinone-8)
   (S)-Dihydroorotate + Menaquinone 8 -> Menaquinol 8 + Orotate  (cytosol)
   Genes: WP_054969270.1

19. Dihydoorotic acid dehydrogenase  irreversible, EC 1.3.99.11
   (S)-Dihydroorotate + O2 -> Hydrogen peroxide + Orotate  (cytosol)
   Genes: WP_054969270.1

20. IMP dehydrogenase, EC 1.1.1.205
   H2O + IMP + Nicotinamide adenine dinucleotide -> H+ + Nicotinamide adenine dinucleotide - reduced + Xanthosine 5'-phosphate  (cytosol)
   Genes: WP_054968007.1 or WP_054968234.1

21. GMP synthase, EC 6.3.5.2
   ATP + L-Glutamine + H2O + Xanthosine 5'-phosphate -> AMP + L-Glutamate + GMP + 2 H+ + Diphosphate  (cytosol)
   Genes: WP_054967974.1

22. Guanylate kinase  GMPdATP, EC 2.7.4.8
   DATP + GMP <-> DADP + GDP  (cytosol)
   Genes: WP_054967684.1

23. Orotidine-5'-phosphate decarboxylase, EC 4.1.1.23
   H+ + Orotidine 5'-phosphate -> CO2 + UMP  (cytosol)
   Genes: WP_054967748.1

24. Phosphoribosylaminoimidazolesuccinocarboxamide synthase, EC 6.3.2.6
   5-amino-1-(5-phospho-D-ribosyl)imidazole-4-carboxylate + L-Aspartate + ATP -> (S)-2-[5-Amino-1-(5-phospho-D-ribosyl)imidazole-4-carboxamido]succinate + ADP + H+ + Phosphate  (cytosol)
   Genes: WP_054967978.1

Genes: WP_054967977.1, WP_054970298.1, WP_054967981.1, WP_054971176.1, WP_083485894.1, WP_054970116.1, WP_054969270.1, WP_054967674.1, WP_054967992.1, WP_054969353.1, WP_054967684.1, WP_083485950.1, WP_054967974.1, WP_054968007.1, WP_054968234.1, WP_054967748.1, WP_054967749.1, WP_054967993.1, WP_054967980.1, WP_054967978.1, WP_083485949.1